EMBL GEMs Actinospica robiniae DSM 44927: PHAs Metabolism
Organism: Actinospica robiniae DSM 44927
6 reactions and 1 gene.
The model file names no subsystems; reactions are grouped by the subsystem or pathway that their identifiers have in BiGG, VMH, KEGG or MetaCyc, so a group may be only a fragment of its pathway.

- (R)-3-Hydroxydodecanoyl-[acyl-carrier protein] + CoA ⇌ Acyl carrier protein + (R)-3-Hydroxydodecanoyl-CoA in the cytosol. 3 Hydroxyacyl ACPCoA Transacylase, no gene assigned.
- (R)-3-Hydroxytetradecanoyl-[acyl-carrier protein] + CoA ⇌ Acyl carrier protein + (R)-3-hydroxytetradecanoyl-coa in the cytosol. 3 Hydroxyacyl ACPCoA Transacylase, no gene assigned.
- (R)-3-Hydroxyoctanoyl-[acyl-carrier protein] + CoA ⇌ Acyl carrier protein + (R)-Hydroxyoctanoyl-CoA in the cytosol. 3 Hydroxyacyl ACPCoA Transacylase, no gene assigned.
- 3-Oxooctanoyl-CoA + H+ + NADPH ⇌ NADP+ + (R)-Hydroxyoctanoyl-CoA in the cytosol. 3R  3 Hydroxyacyl CoANADP oxidoreductase (EC 1.1.1.36), encoded by WP_034272232.1.
- 3-Oxotetradecanoyl-CoA + H+ + NADPH ⇌ NADP+ + (R)-3-hydroxytetradecanoyl-coa in the cytosol. 3R  3 Hydroxyacyl CoANADP oxidoreductase (EC 1.1.1.36), encoded by WP_034272232.1.
- 3-Oxododecanoyl-CoA + H+ + NADPH ⇌ NADP+ + (R)-3-Hydroxydodecanoyl-CoA in the cytosol. R  Hydroxyacyl CoANADP oxidoreductase, encoded by WP_034272232.1.